Organism: Neisseria animalis. Proteins placed by automatic annotation (unreviewed entries).

Other members. Genes: lspA (D0T90_06540, A0A5P3MRF4)

Pathway: lipoprotein biosynthesis (signal peptide cleavage) (protein modification) in Neisseria animalis.
